One carbon pool by folate in Oscillibacter sp. CAG:241 62 21 (metagenomic species pangenome msp_0121)
Subsystem of Gut microbiome atlas model msp_0121, a genome-scale metabolic model of Oscillibacter sp. CAG:241 62 21 (metagenomic species pangenome msp_0121). It holds 14 reactions.
The model file names no subsystems; reactions are grouped by the subsystem or pathway that their identifiers have in BiGG, VMH, KEGG or MetaCyc, so a group may be only a fragment of its pathway.

1. 5,6,7,8-Tetrahydrofolate:NAD+ oxidoreductase (rxn00684), EC 1.5.1.3
   NADH + H+ + Dihydrofolate => NAD + Tetrahydrofolate  (cytosol)

2. Formate:tetrahydrofolate ligase (ADP-forming) (rxn00690), EC 3.5.4.9, 6.3.4.3
   ATP + Formate + Tetrahydrofolate => ADP + Phosphate + 10-Formyltetrahydrofolate  (cytosol)

3. 10-Formyltetrahydrofolate:L-methionyl-tRNA N-formyltransferase (rxn06538), EC 2.1.2.9
   10-Formyltetrahydrofolate + L-Methionyl-tRNA => H+ + Tetrahydrofolate + N-Formylmethionyl-tRNA  (cytosol)

4. dihydrofolate reductase (rxn12649), EC 1.5.1.3
   2 NADP + Tetrahydrofolate => 2 NADPH + 2 H+ + Folate  (cytosol)

5. 5,6,7,8-Tetrahydrofolate:NAD+ oxidoreductase (rxn14120), EC 1.5.1.3
   2 NAD + Tetrahydrofolate <=> 2 NADH + 2 H+ + Folate  (cytosol)

6. 5,6,7,8-Tetrahydrofolate:NADP+ oxidoreductase (rxn00686), EC 1.5.1.3
   NADPH + H+ + Dihydrofolate => NADP + Tetrahydrofolate  (cytosol)

7. Dihydrofolate:NAD+ oxidoreductase (rxn01601), EC 1.5.1.3
   NAD + Dihydrofolate => NADH + H+ + Folate  (cytosol)

8. Dihydrofolate:NADP+ oxidoreductase (rxn01602), EC 1.5.1.3
   NADP + Dihydrofolate => NADPH + H+ + Folate  (cytosol)

9. 5-Formiminotetrahydrofolate ammonia-lyase (cyclizing) (rxn01654), EC 4.3.1.4
   2 H+ + 5-Formiminotetrahydrofolate => NH3 + 5-10-Methenyltetrahydrofolate  (cytosol)

10. S-Aminomethyldihydrolipoylprotein:(6S)-tetrahydrofolate (rxn01652), EC 2.1.2.10
   H2O + 5-10-Methenyltetrahydrofolate <=> H+ + 5-Formyltetrahydrofolate  (cytosol)

11. 5-Formyltetrahydrofolate cyclo-ligase (ADP-forming) (rxn01653), EC 6.3.3.2
   ATP + 5-Formyltetrahydrofolate => ADP + Phosphate + 5-10-Methenyltetrahydrofolate  (cytosol)

12. rxn03005, EC 2.1.2.2
   H2O + 5-10-Methenyltetrahydrofolate + GAR => 2 H+ + Tetrahydrofolate + N-Formyl-GAR  (cytosol)

13. 5-Formyltetrahydrofolate:L-glutamate N-formiminotransferase (rxn02283), EC 2.1.2.5
   L-Glutamate + 5-Formyltetrahydrofolate => H+ + Tetrahydrofolate + N-Formyl-L-glutamate  (cytosol)

14. 5-methyltetrahydrofolate:NAD+ oxidoreductase (rxn04954), EC 1.5.1.20
   NADH + H+ + 5-10-Methylenetetrahydrofolate => NAD + 5-Methyltetrahydrofolate  (cytosol)